A KEGG organism pathway
Organism: Eggerthella guodeyinii (Prokaryotes > Bacteria > Actinomycetota > Eggerthella)
The steps and any description are KEGG's general ones. This genome's genes are matched to them by orthology.

[Reaction sequence 1]
Step 1: 5-Phospho-alpha-D-ribose 1-diphosphate <=> 1-(5-Phospho-D-ribosyl)-ATP. 1-(5-Phospho-D-ribosyl)-ATP + Diphosphate <=> ATP + 5-Phospho-alpha-D-ribose 1-diphosphate (R01071, EC 2.4.2.17). Catalysed by ATP phosphoribosyltransferase: hisZ (GS424_005470).
Step 2: 1-(5-Phospho-D-ribosyl)-ATP => Phosphoribosyl-AMP. 1-(5-Phospho-D-ribosyl)-ATP + H2O <=> Phosphoribosyl-AMP + Diphosphate (R04035, EC 3.6.1.31). Catalysed by phosphoribosyl-AMP cyclohydrolase / phosphoribosyl-ATP pyrophosphohydrolase: hisE (GS424_004135).
Step 3: Phosphoribosyl-AMP => 5-(5-Phospho-D-ribosylaminoformimino)-1-(5-phosphoribosyl)-imidazole-4-carboxamide. Phosphoribosyl-AMP + H2O <=> 5-(5-Phospho-D-ribosylaminoformimino)-1-(5-phosphoribosyl)-imidazole-4-carboxamide (R04037, EC 3.5.4.19). Catalysed by phosphoribosyl-AMP cyclohydrolase: hisI (GS424_005505); phosphoribosyl-AMP cyclohydrolase / phosphoribosyl-ATP pyrophosphohydrolase: hisE.
Step 4: 5-(5-Phospho-D-ribosylaminoformimino)-1-(5-phosphoribosyl)-imidazole-4-carboxamide <=> N-(5'-Phospho-D-1'-ribulosylformimino)-5-amino-1-(5''-phospho-D-ribosyl)-4-imidazolecarboxamide (R04640, EC 5.3.1.16). Catalysed by phosphoribosylformimino-5-aminoimidazole carboxamide ribotide isomerase: hisA (GS424_005495).
Step 5: N-(5'-Phospho-D-1'-ribulosylformimino)-5-amino-1-(5''-phospho-D-ribosyl)-4-imidazolecarboxamide => D-erythro-1-(Imidazol-4-yl)glycerol 3-phosphate. N-(5'-Phospho-D-1'-ribulosylformimino)-5-amino-1-(5''-phospho-D-ribosyl)-4-imidazolecarboxamide + L-Glutamine <=> D-erythro-1-(Imidazol-4-yl)glycerol 3-phosphate + 1-(5'-Phosphoribosyl)-5-amino-4-imidazolecarboxamide + L-Glutamate (R04558, EC 4.3.2.10). Catalysed by imidazole glycerol-phosphate synthase subunit HisF: hisF (GS424_005500); imidazole glycerol-phosphate synthase subunit HisH: hisH (GS424_005490).
Step 6: D-erythro-1-(Imidazol-4-yl)glycerol 3-phosphate => 3-(Imidazol-4-yl)-2-oxopropyl phosphate. D-erythro-1-(Imidazol-4-yl)glycerol 3-phosphate <=> 3-(Imidazol-4-yl)-2-oxopropyl phosphate + H2O (R03457, EC 4.2.1.19). Catalysed by imidazoleglycerol-phosphate dehydratase: hisB (GS424_005485).
Step 7: 3-(Imidazol-4-yl)-2-oxopropyl phosphate <=> L-Histidinol phosphate. L-Histidinol phosphate + 2-Oxoglutarate <=> 3-(Imidazol-4-yl)-2-oxopropyl phosphate + L-Glutamate (R03243, EC 2.6.1.9). Catalysed by histidinol-phosphate aminotransferase: hisC (GS424_005480).
Step 8: L-Histidinol phosphate => L-Histidinol. L-Histidinol phosphate + H2O <=> L-Histidinol + Orthophosphate (R03013, EC 3.1.3.15). Catalysed by histidinol-phosphatase (PHP family): GS424_007170.
Step 9: L-Histidinol => L-Histidinal. L-Histidinol + NAD+ <=> L-Histidinal + NADH + H+ (R03012, EC 1.1.1.23). Catalysed by histidinol dehydrogenase: hisD (GS424_005475).
Step 10: L-Histidinal => L-Histidine. L-Histidinal + H2O + NAD+ <=> L-Histidine + NADH + H+ (R01163, EC 1.1.1.23). Catalysed by histidinol dehydrogenase: hisD.

[Further reactions]
- L-Glutamate + L-Cysteine => gamma-L-Glutamyl-L-cysteine. ATP + L-Glutamate + L-Cysteine <=> ADP + Orthophosphate + gamma-L-Glutamyl-L-cysteine (R00894, EC 6.3.2.2). Catalysed by glutamate---cysteine ligase: GS424_013335.
- Imidazole-4-acetaldehyde => Imidazole-4-acetate. Imidazole-4-acetaldehyde + NAD+ + H2O <=> Imidazole-4-acetate + NADH + H+ (R04065, EC 1.2.1.3). Catalysed by aldehyde dehydrogenase (NAD+): GS424_010415, GS424_014250, GS424_015140.
- L-Histidine => Histamine. L-Histidine <=> Histamine + CO2 (R01167, EC 4.1.1.22). Catalysed by histidine decarboxylase: GS424_014430.
- Urocanate => Dihydrourocanate. Dihydrourocanate + Acceptor <=> Urocanate + Reduced acceptor (R10330, EC 1.3.99.33). Catalysed by urocanate reductase: GS424_000585, GS424_002540, GS424_002840.

This pathway is Histidine metabolism - Eggerthella guodeyinii.
KEGG pathway egd00340
Class: Metabolism > Amino acid metabolism

[Modules complete in this genome]
- Histidine biosynthesis, PRPP => histidine (M00026)
